Organism: Nocardia asteroides NBRC 15531. Proteins placed by automatic annotation (unreviewed entries).

Sub-pathway: iminoaspartate from L-aspartate (oxidase route)
Step 1 of 1: L-aspartate oxidase (EC 1.4.3.16). Genes: nadB (NCAST_26_00240, U5E5J2)
  L-aspartate + O2 = iminosuccinate + H2O2 [RHEA:25876]

Sub-pathway: nicotinate D-ribonucleotide from nicotinate
Step 1 of 1: nicotinate phosphoribosyltransferase (EC 6.3.4.21). Genes: pncB (NCAST_02_00440, U5E5K7)
  5-phospho-alpha-D-ribose 1-diphosphate + nicotinate + ATP + H2O = nicotinate beta-D-ribonucleotide + ADP + phosphate + diphosphate [RHEA:36163]

Sub-pathway: quinolinate from iminoaspartate
Step 1 of 1: quinolinate synthase (EC 2.5.1.72). Genes: nadA (NCAST_26_00230, U5EF74)
  iminosuccinate + dihydroxyacetone phosphate = quinolinate + phosphate + 2 H2O + H(+) [RHEA:25888]

Sub-pathway: nicotinate D-ribonucleotide from quinolinate
Step 1 of 1: nicotinate-nucleotide diphosphorylase (carboxylating) (EC 2.4.2.19). Genes: nadC (NCAST_26_00250, U5EF65)
  nicotinate beta-D-ribonucleotide + CO2 + diphosphate = quinolinate + 5-phospho-alpha-D-ribose 1-diphosphate + 2 H(+) [RHEA:12733]

Sub-pathway: deamido-NAD(+) from nicotinate D-ribonucleotide
Step 1 of 1: nicotinate-nucleotide adenylyltransferase (EC 2.7.7.18). Genes: nadD (NCAST_34_03320, U5EAT9)
  nicotinate beta-D-ribonucleotide + ATP + H(+) = deamido-NAD(+) + diphosphate [RHEA:22860]

Sub-pathway: NAD(+) from deamido-NAD(+) (ammonia route)
Step 1 of 1: NAD(+) synthase (EC 6.3.1.5). Genes: nadE (NCAST_05_01110, U5E302)
  deamido-NAD(+) + NH4(+) + ATP = AMP + diphosphate + NAD(+) + H(+) [RHEA:21188]

Pathway: NAD(+) biosynthesis (cofactor biosynthesis) in Nocardia asteroides NBRC 15531.
